EMBL GEMs Weissella minor DSM 20014: Threonine and Lysine Metabolism
Organism: Weissella minor DSM 20014
12 reactions and 10 genes.
The model file names no subsystems; reactions are grouped by the subsystem or pathway that their identifiers have in BiGG, VMH, KEGG or MetaCyc, so a group may be only a fragment of its pathway.

reaction | equation | compartment | EC | gene rule | PMID
Aspartate-semialdehyde dehydrogenase | L-Aspartate 4-semialdehyde + NADP+ + Phosphate <-> 4-Phospho-L-aspartate + H+ + NADPH | cytosol | 1.2.1.11 | WP_057787740.1 | -
Aspartate kinase | L-Aspartate + ATP <-> 4-Phospho-L-aspartate + ADP | cytosol | 2.7.2.4 | WP_057787726.1 | -
L-allo-threonine dehydrogenase | L-Allo-threonine + NADP+ <-> L-2-Amino-3-oxobutanoate + H+ + NADPH | cytosol | 1.1.1.381 | WP_057788073.1 | -
Dihydrodipicolinate synthase | L-Aspartate 4-semialdehyde + Pyruvate -> 2,3-Dihydrodipicolinate + H+ + 2 H2O | cytosol | - | WP_057787736.1 | -
Dihydrodipicolinate reductase (NADPH) | 2,3-Dihydrodipicolinate + H+ + NADPH -> NADP+ + 2,3,4,5-Tetrahydrodipicolinate | cytosol | 1.3.1.26 | WP_057787738.1 | -
Tetrahydrodipicolinate succinylase | H2O + Succinyl-CoA + 2,3,4,5-Tetrahydrodipicolinate -> CoA + N-Succinyl-2-L-amino-6-oxoheptanedioate | cytosol | 2.3.1.117 | WP_057787732.1 | -
Succinyldiaminopimelate transaminase | 2-Oxoglutarate + N-Succinyl-LL-2,6-diaminoheptanedioate <-> L-Glutamate + N-Succinyl-2-L-amino-6-oxoheptanedioate | cytosol | 2.6.1.17 | - | -
Homoserine kinase | ATP + L-Homoserine -> ADP + H+ + O-Phospho-L-homoserine | cytosol | 2.7.1.39 | WP_057787224.1 | -
Threonine synthase | H2O + O-Phospho-L-homoserine -> Phosphate + L-Threonine | cytosol | 4.2.3.1 | - | -
Succinyl-diaminopimelate desuccinylase | H2O + N-Succinyl-LL-2,6-diaminoheptanedioate -> LL-2,6-Diaminoheptanedioate + Succinate | cytosol | 3.5.1.18 | WP_057786931.1 or WP_083486627.1 | -
Diaminopimelate epimerase | LL-2,6-Diaminoheptanedioate <-> Meso-2,6-Diaminoheptanedioate | cytosol | 5.1.1.7 | - | -
Diaminopimelate decarboxylase | Meso-2,6-Diaminoheptanedioate + H+ -> CO2 + L-Lysine | cytosol | 4.1.1.20 | WP_057787730.1 | -